# Homologous recombination - Methylogaea oryzae
KEGG pathway moz03440
Organism: Methylogaea oryzae (Prokaryotes > Bacteria > other Gammaproteobacteria > Methylogaea)
Genes are placed on KEGG's reference pathway by orthology. The organism may not use every step.
Only part of this genome's gene assignments is listed here.
Class: Genetic Information Processing > Replication and repair

Genes
pnp (MoryE10_12880): polyribonucleotide nucleotidyltransferase [K00962; EC 2.7.7.8]
ruvC (MoryE10_18330): crossover junction endodeoxyribonuclease RuvC [K01159; EC 3.1.21.10]
dnaB (MoryE10_25780): replicative DNA helicase [K02314; EC 5.6.2.3]
dnaG (MoryE10_31860): DNA primase [K02316; EC 2.7.7.101]
polA (MoryE10_34360): DNA polymerase I [K02335; EC 2.7.7.7]
dnaE (MoryE10_12700): DNA polymerase III subunit alpha [K02337; EC 2.7.7.7]
dnaN (MoryE10_00020): DNA polymerase III subunit beta [K02338; EC 2.7.7.7]
holC (MoryE10_06870): DNA polymerase III subunit chi [K02339; EC 2.7.7.7]
holA (MoryE10_33330): DNA polymerase III subunit delta [K02340; EC 2.7.7.7]
holB (MoryE10_05980): DNA polymerase III subunit delta' [K02341; EC 2.7.7.7]
dnaQ (MoryE10_16920): DNA polymerase III subunit epsilon [K02342; EC 2.7.7.7]
MoryE10_23600: hypothetical protein [K02343; EC 2.7.7.7]
ssb (MoryE10_27020): single-strand DNA-binding protein [K03111]
ruvA (MoryE10_18320): Holliday junction ATP-dependent DNA helicase RuvA [K03550]
ruvB (MoryE10_18270): holliday junction DNA helicase RuvB [K03551; EC 5.6.2.4]
recA (MoryE10_12360): recombination protein RecA [K03553]
recD (MoryE10_23970): exodeoxyribonuclease V alpha subunit [K03581; EC 3.1.11.5]
recB (MoryE10_23980): exodeoxyribonuclease V beta subunit [K03582; EC 3.1.11.5]
recC (MoryE10_24990): exodeoxyribonuclease V gamma subunit [K03583; EC 3.1.11.5]
recO (MoryE10_06680): DNA repair protein RecO (recombination protein O) [K03584]
recF (MoryE10_00030): DNA replication and repair protein RecF [K03629]
recN (MoryE10_08080): DNA repair protein RecN (Recombination protein N) [K03631]
recQ (MoryE10_31700): ATP-dependent DNA helicase RecQ [K03654; EC 5.6.2.4]
recG (MoryE10_32850): ATP-dependent DNA helicase RecG [K03655; EC 5.6.2.4]
uvrD (MoryE10_31470): ATP-dependent DNA helicase UvrD/PcrA/SRS2 [K03657; EC 5.6.2.4]
priA (MoryE10_23200): primosomal protein N' (replication factor Y) (superfamily II helicase) [K04066; EC 5.6.2.4]
recR (MoryE10_23580): recombination protein RecR [K06187]
recJ (MoryE10_25420): single-stranded-DNA-specific exonuclease [K07462; EC 3.1.-.-]
